Autoimmune thyroid disease - Perognathus longimembris pacificus (Pacific pocket mouse)
KEGG pathway plop05320
Organism: Perognathus longimembris pacificus (Pacific pocket mouse) (Eukaryotes > Animals > Mammals > Rodents)
The steps and any description are KEGG's general ones. This genome's genes are matched to them by orthology.
Class: Human Diseases > Immune disease

[Interactions and regulation (reference wiring, genes placed by orthology)]
Cd80/Cd86 activates Cd28.
Faslg activates Fas.
Cd40lg activates Cd40.
Cd86 activates Cd28.

[Genes]
Tpo (125356021): thyroid peroxidase [K00431; EC 1.11.1.8]
125345053: granzyme B [K01353; EC 3.4.21.79]
125363502: granzyme B [K01353; EC 3.4.21.79]
Cd40 (125353853): tumor necrosis factor receptor superfamily member 5 [K03160]
Cd40lg (125343633): tumor necrosis factor ligand superfamily member 5 [K03161]
Tshr (125363332): thyrotropin receptor [K04249]
Faslg (125360260): tumor necrosis factor ligand superfamily member 6 [K04389]
Fas (125346313): tumor necrosis factor receptor superfamily member 6 [K04390]
Tshb (125355732): thyrotropin subunit beta [K05251]
Cd80 (125351083): T-lymphocyte activation antigen CD80 [K05412]
Cd86 (125351090): T-lymphocyte activation antigen CD86 [K05413]
125352688: interferon alpha [K05414]
125352696: interferon alpha [K05414]
125352709: interferon alpha [K05414]
125355685: interferon alpha [K05414]
125355696: interferon alpha [K05414]
125355728: interferon alpha [K05414]
125355740: interferon alpha [K05414]
125355751: interferon alpha [K05414]
Il5 (125341926): interleukin-5 [K05428]
Il2 (125341318): interleukin-2 [K05429]
Il10 (125359290): interleukin-10 [K05443]
Cd28 (125350374): T-cell-specific surface glycoprotein CD28 [K06470]
Ctla4 (125349933): cytotoxic T-lymphocyte-associated protein 4 [K06538]
125352790: class I histocompatibility antigen, Gogo-B*0101 alpha chain-like [K06751]
125352791: saoe class I histocompatibility antigen, A alpha chain-like isoform X1 [K06751]
125352794: saoe class I histocompatibility antigen, A alpha chain-like isoform X1 [K06751]
125352795: class I histocompatibility antigen, Gogo-B*0102 alpha chain-like [K06751]
125352797: HLA class I histocompatibility antigen, B alpha chain-like [K06751]
125352188: HLA class II histocompatibility antigen, DM alpha chain [K06752]
125352379: HLA class II histocompatibility antigen, DR beta 4 chain-like [K06752]
125352715: HLA class II histocompatibility antigen, DP beta 1 chain [K06752]
125352717: HLA class II histocompatibility antigen, DP alpha 1 chain isoform X1 [K06752]
125352718: HLA class II histocompatibility antigen, DO alpha chain [K06752]
125352720: HLA class II histocompatibility antigen, DM beta chain [K06752]
125352723: HLA class II histocompatibility antigen, DO beta chain-like isoform X1 [K06752]
125352725: HLA class II histocompatibility antigen, DR beta 3 chain-like isoform X1 [K06752]
125352726: HLA class II histocompatibility antigen, DR beta 4 chain-like isoform X1 [K06752]
125352727: HLA class II histocompatibility antigen, DR beta 4 chain-like [K06752]
125352728: HLA class II histocompatibility antigen, DR beta 5 chain-like [K06752]
125352729: HLA class II histocompatibility antigen, DR beta 5 chain-like [K06752]
125352734: mamu class II histocompatibility antigen, DR alpha chain [K06752]
125353511: LOW QUALITY PROTEIN: HLA class II histocompatibility antigen, DP beta 1 chain-like [K06752]
Prf1 (125343343): perforin-1 [K07818]
Cga (125357664): glycoprotein hormones alpha chain [K08522]
Tg (125360572): thyroglobulin [K10809]
